Organism: Cognatishimia activa. Proteins placed by automatic annotation (unreviewed entries).

Sub-pathway: D-glyceraldehyde 3-phosphate and glycerone phosphate from D-glucose
Step 2 of 4: glucose-6-phosphate isomerase (EC 5.3.1.9). Genes: pgi (TA5114_01086, A0A0N7MBF8)
  alpha-D-glucose 6-phosphate = beta-D-fructose 6-phosphate [RHEA:11816]

Sub-pathway: D-glyceraldehyde 3-phosphate from glycerone phosphate
Step 1 of 1: triose-phosphate isomerase (EC 5.3.1.1). Genes: tpiA (TA5114_02911, A0A0P1J2E0)
  D-glyceraldehyde 3-phosphate = dihydroxyacetone phosphate [RHEA:18585]

Sub-pathway: pyruvate from D-glyceraldehyde 3-phosphate
Step 2 of 5: phosphoglycerate kinase (EC 2.7.2.3). Genes: pgk (TA5114_02774, A0A0P1ITQ2)
  (2R)-3-phosphoglycerate + ATP = (2R)-3-phospho-glyceroyl phosphate + ADP [RHEA:14801]
Step 3 of 5: phosphoglycerate mutase (2,3-diphosphoglycerate-dependent) (EC 5.4.2.11); phosphoglycerate mutase (2,3-diphosphoglycerate-independent) (EC 5.4.2.12). Genes: gpmI (TA5114_00486, A0A0P1IM37)
  (2R)-2-phosphoglycerate = (2R)-3-phosphoglycerate [RHEA:15901]
Step 4 of 5: phosphopyruvate hydratase (EC 4.2.1.11). Genes: eno (TA5114_02964, A0A0P1IUB4)
  (2R)-2-phosphoglycerate = phosphoenolpyruvate + H2O [RHEA:10164]
Step 5 of 5: pyruvate kinase (EC 2.7.1.40). Genes: ttuE (TA5114_01790, A0A0N7MBP5)
  pyruvate + ATP = phosphoenolpyruvate + ADP + H(+) [RHEA:18157]

Not placed at a step:
Other members. Genes: fda (TA5114_02773, A0A0P1ITM4)

Pathway: glycolysis (carbohydrate degradation) in Cognatishimia activa.
